Protein lipoylation via endogenous pathway in Rhodoplanes roseus

Class: Protein modification. Proteins placed by automatic annotation (unreviewed entries).

Sub-pathway: protein N(6)-(lipoyl)lysine from octanoyl-[acyl-carrier-protein]
Step 1 of 2: lipoyl(octanoyl) transferase (EC 2.3.1.181). Genes: lipB (CH341_25865, A0A327KLP6)
  octanoyl-[ACP] + L-lysyl-[protein] = N(6)-octanoyl-L-lysyl-[protein] + holo-[ACP] + H(+) [RHEA:17665]
